# IL37
Organism: Ovis aries

Receptors in cell-cell communication lists:
- IL18R1: listed by ConnectomeDB2025; inferred from the human pair; PMID 25729923